Glutamate degradation

Organism: Brassica oleracea
Source: Plant Reactome R-BOL-1119458; GO: GABA shunt (GO:0006540)

Inferred computationally, by protein orthology, from the curated rice pathway; names of forms and residue numbers follow that pathway's proteins.

Part of: Amino acid catabolism

Steps:

1. Formation of succinate
Reaction: H2O + NAD+ [mitochondrial matrix] + SUCCSA [mitochondrial matrix] => SUCCA [mitochondrial matrix] + NADH [mitochondrial matrix]
Enzyme or catalyst: LOC106296445 [mitochondrion], succinate-semialdehyde dehydrogenase (NAD+) activity (EC 1.2.1.24)
Where:
  SUCCSA = 4-oxobutanoate
  SUCCA = succinate(2-)

Members (1): LOC106296445